Organism: Flavobacterium rakeshii. Proteins placed by automatic annotation (unreviewed entries).

Member: 3-deoxy-8-phosphooctulonate synthase (EC 2.5.1.55). Genes: kdsA (GN157_00900, A0A6N8HAS0)
  D-arabinose 5-phosphate + phosphoenolpyruvate + H2O = 3-deoxy-alpha-D-manno-2-octulosonate-8-phosphate + phosphate [RHEA:14053]

Pathway: lipopolysaccharide biosynthesis (bacterial outer membrane biogenesis) in Flavobacterium rakeshii.
